Pathway: Glycerolipid metabolism - Mycoplasmopsis maculosa
KEGG pathway mmau00561
Organism: Mycoplasmopsis maculosa (Prokaryotes > Bacteria > Mycoplasmatota > Mycoplasmopsis)
The steps and any description are KEGG's general ones. This genome's genes are matched to them by orthology.
Class: Metabolism > Lipid metabolism

Reactions
  1-Acyl-sn-glycerol 3-phosphate => Phosphatidate. Phosphatidate + CoA <=> 1-Acyl-sn-glycerol 3-phosphate + Acyl-CoA (R02241, EC 2.3.1.51). Catalysed by 1-acyl-sn-glycerol-3-phosphate acyltransferase: plsC (NCTC10168_00443).
  Acyl phosphate + sn-Glycerol 3-phosphate => 1-Acyl-sn-glycerol 3-phosphate. Acyl phosphate + sn-Glycerol 3-phosphate <=> 1-Acyl-sn-glycerol 3-phosphate + Orthophosphate (R12241, EC 2.3.1.275). Catalysed by acyl phosphate:glycerol-3-phosphate acyltransferase: plsY (NCTC10168_00158).
  D-Glyceraldehyde <=> D-Glycerate. D-Glyceraldehyde + NAD+ + H2O <=> D-Glycerate + NADH + H+ (R01752, EC 1.2.1.3). Catalysed by aldehyde dehydrogenase (NAD+): calB (NCTC10168_00181).
  Acyl-[acyl-carrier protein] => Acyl phosphate. Acyl-[acyl-carrier protein] + Orthophosphate <=> Acyl phosphate + Acyl-carrier protein (R12240, EC 2.3.1.274). Catalysed by phosphate acyltransferase: plsX (NCTC10168_00776).
